Alginate biosynthesis in Hymenobacter persicinus

Class: Glycan biosynthesis. Proteins placed by automatic annotation (unreviewed entries).

Other members. Genes: EWM57_09020 (A0A4Q5LBU2), EWM57_09000 (A0A4Q5LCC2), EWM57_09010 (A0A4Q5LG05)
